EMBL GEMs Propionispora vibrioides DSM 13305: Fatty Acid Degradation
Organism: Propionispora vibrioides DSM 13305
3 reactions and 4 genes.
The model file names no subsystems; reactions are grouped by the subsystem or pathway that their identifiers have in BiGG, VMH, KEGG or MetaCyc, so a group may be only a fragment of its pathway.

1. Acyl-CoA dehydrogenase (butanoyl-CoA) (ACOAD1), EC 1.3.99.2
   Crotonoyl-CoA + H+ + Nicotinamide adenine dinucleotide - reduced => Butanoyl-CoA + Nicotinamide adenine dinucleotide  (cytosol)
   Genes: WP_091749166.1 or WP_091749174.1

2. Acyl-CoA dehydrogenase (hexanoyl-CoA) (ACOAD2), EC 1.3.1.44
   H+ + Trans-Hex-2-enoyl-CoA + Nicotinamide adenine dinucleotide - reduced => Hexanoyl-CoA (n-C6:0CoA) + Nicotinamide adenine dinucleotide  (cytosol)
   Genes: WP_091749174.1

3. Fatty acid  CoA ligase  tetradecanoate (FACOAL140)
   ATP + Coenzyme A + Tetradecanoate (n-C14:0) => AMP + Diphosphate + Tetradecanoyl-CoA (n-C14:0CoA)  (cytosol)
   Genes: WP_091744242.1 or WP_091748572.1

Genes: WP_091749166.1, WP_091749174.1, WP_091744242.1, WP_091748572.1